L-arginine biosynthesis in Chlorella variabilis

Class: Amino-acid biosynthesis. Proteins placed by automatic annotation (unreviewed entries).

Sub-pathway: N(2)-acetyl-L-ornithine from L-glutamate
Step 1 of 4: amino-acid N-acetyltransferase (EC 2.3.1.1). Genes: CHLNCDRAFT_137645 (E1Z461), CHLNCDRAFT_7287 (E1ZQ16)
  L-glutamate + acetyl-CoA = N-acetyl-L-glutamate + CoA + H(+) [RHEA:24292]
Step 1 of 4: amino-acid N-acetyltransferase (EC 2.3.1.1); glutamate N-acetyltransferase (EC 2.3.1.35). Genes: CHLNCDRAFT_135738 (E1ZIW5)
  L-glutamate + acetyl-CoA = N-acetyl-L-glutamate + CoA + H(+) [RHEA:24292]
  N(2)-acetyl-L-ornithine + L-glutamate = N-acetyl-L-glutamate + L-ornithine [RHEA:15349]
Step 3 of 4: N-acetyl-gamma-glutamyl-phosphate reductase (EC 1.2.1.38). Genes: CHLNCDRAFT_141716 (E1ZTF9)
  N-acetyl-L-glutamate 5-semialdehyde + phosphate + NADP(+) = N-acetyl-L-glutamyl 5-phosphate + NADPH + H(+) [RHEA:21588]

Not placed at a step:
Other members. Genes: CHLNCDRAFT_52216 (E1ZF33), CHLNCDRAFT_35898 (E1ZHK2)
